EMBL GEMs Coleofasciculus chthonoplastes PCC 7420: Membrane Lipid Metabolism
Organism: Coleofasciculus chthonoplastes PCC 7420
37 reactions and 10 genes.
The model file names no subsystems; reactions are grouped by the subsystem or pathway that their identifiers have in BiGG, VMH, KEGG or MetaCyc, so a group may be only a fragment of its pathway.

1. Acyl-CoA dehydrogenase (butanoyl-CoA), EC 1.3.99.3
   Butanoyl-CoA + FAD <=> Crotonoyl-CoA + FADH2  (cytosol)
   Genes: WP_006099415.1

2. Acyl-CoA dehydrogenase (hexanoyl-CoA), EC 1.3.99.3
   FAD + Hexanoyl-CoA (n-C6:0CoA) <=> FADH2 + Trans-Hex-2-enoyl-CoA  (cytosol)
   Genes: WP_006099415.1

3. 3-hydroxyacyl-CoA dehydratase (3-hydroxyhexanoyl-CoA), EC 4.2.1.74
   (S)-3-Hydroxyhexanoyl-CoA <=> H2O + Trans-Hex-2-enoyl-CoA  (cytosol)

4. Acyl-CoA dehydrogenase (octanoyl-CoA), EC 1.3.99.3
   FAD + Octanoyl-CoA (n-C8:0CoA) <=> FADH2 + Trans-Oct-2-enoyl-CoA  (cytosol)
   Genes: WP_006099415.1

5. 3-hydroxyacyl-CoA dehydratase (3-hydroxyoctanoyl-CoA), EC 4.2.1.74
   (S)-3-Hydroxyoctanoyl-CoA <=> H2O + Trans-Oct-2-enoyl-CoA  (cytosol)

6. Acyl-CoA dehydrogenase (dodecanoyl-CoA), EC 1.3.99.3
   Dodecanoyl-CoA (n-C12:0CoA) + FAD => Trans-Dodec-2-enoyl-CoA + FADH2  (cytosol)
   Genes: WP_006099415.1

7. 3-hydroxyacyl-CoA dehydratase (3-hydroxydodecanoyl-CoA), EC 4.2.1.74
   (S)-3-Hydroxydodecanoyl-CoA <=> Trans-Dodec-2-enoyl-CoA + H2O  (cytosol)

8. Acyl-CoA dehydrogenase (tetradecanoyl-CoA), EC 1.3.99.3
   FAD + Tetradecanoyl-CoA (n-C14:0CoA) <=> FADH2 + Trans-Tetradec-2-enoyl-CoA  (cytosol)
   Genes: WP_006099415.1

9. 3-cis-2-trans-enoyl-CoA isomerase, EC 5.3.3.8
   Tetradecenoyl-CoA (n-C14:1CoA) <=> Trans-Tetradec-2-enoyl-CoA  (cytosol)
   Genes: WP_006099840.1

10. 3-hydroxyacyl-CoA dehydratase (3-hydroxytetradecanoyl-CoA), EC 4.2.1.74
   (S)-3-Hydroxytetradecanoyl-CoA <=> H2O + Trans-Tetradec-2-enoyl-CoA  (cytosol)

11. Acyl-CoA dehydrogenase (hexadecanoyl-CoA), EC 1.3.99.3
   FAD + Palmitoyl-CoA (n-C16:0CoA) <=> FADH2 + Trans-Hexadec-2-enoyl-CoA  (cytosol)
   Genes: WP_006099415.1

12. 3-cis-2-trans-enoyl-CoA isomerase, EC 5.3.3.8
   Hexadecenoyl-CoA (n-C16:1CoA) <=> Trans-Hexadec-2-enoyl-CoA  (cytosol)
   Genes: WP_006099840.1

13. Acyl-CoA dehydrogenase (octadecanoyl-CoA)
   FAD + Stearoyl-CoA (n-C18:0CoA) <=> FADH2 + Trans-Octadec-2-enoyl-CoA  (cytosol)
   Genes: WP_006099415.1

14. 3-cis-2-trans-enoyl-CoA isomerase, EC 5.3.3.8
   Octadecenoyl-CoA (n-C18:1CoA) <=> Trans-Octadec-2-enoyl-CoA  (cytosol)
   Genes: WP_006099840.1

15. 3-hydroxyacyl-CoA dehydratase (3-hydroxydecanoyl-CoA), EC 4.2.1.74
   (S)-3-Hydroxydecanoyl-CoA <=> Trans-Dec-2-enoyl-CoA + H2O  (cytosol)

16. Acyl-CoA dehydrogenase (decanoyl-CoA), EC 1.3.99.3
   Decanoyl-CoA (n-C10:0CoA) + FAD <=> Trans-Dec-2-enoyl-CoA + FADH2  (cytosol)
   Genes: WP_006099415.1

17. 3-hydroxyacyl-CoA dehydrogenase (3-oxooctanoyl-CoA), EC 1.1.1.35
   (S)-3-Hydroxyoctanoyl-CoA + NAD+ => 3-Oxooctanoyl-CoA + H+ + NADH  (cytosol)
   Genes: WP_006099840.1

18. Acetyl-CoA C-acyltransferase (hexanoyl-CoA) (r), EC 2.3.1.9
   Acetyl-CoA + Hexanoyl-CoA (n-C6:0CoA) <=> 3-Oxooctanoyl-CoA + CoA  (cytosol)

19. 3-hydroxyacyl-CoA dehydrogenase (3-oxodecanoyl-CoA), EC 1.1.1.35
   (S)-3-Hydroxydecanoyl-CoA + NAD+ => 3-Oxodecanoyl-CoA + H+ + NADH  (cytosol)
   Genes: WP_006099840.1

20. 3-hydroxyacyl-CoA dehydrogenase (3-oxododecanoyl-CoA), EC 1.1.1.35
   (S)-3-Hydroxydodecanoyl-CoA + NAD+ => 3-Oxododecanoyl-CoA + H+ + NADH  (cytosol)
   Genes: WP_006099840.1

21. Acetyl-CoA C-acyltransferase (decanoyl-CoA) (r), EC 2.3.1.9
   3-Oxododecanoyl-CoA + CoA => Acetyl-CoA + Decanoyl-CoA (n-C10:0CoA)  (cytosol)

22. Acetyl-CoA C-acyltransferase (butanoyl-CoA) (r), EC 2.3.1.9
   Acetyl-CoA + Butanoyl-CoA <=> 3-Oxohexanoyl-CoA + CoA  (cytosol)

23. 3-hydroxyacyl-CoA dehydrogenase (3-oxohexanoyl-CoA), EC 1.1.1.35
   3-Oxohexanoyl-CoA + H+ + NADH <=> (S)-3-Hydroxyhexanoyl-CoA + NAD+  (cytosol)

24. 3-hydroxyacyl-CoA dehydrogenase (3-oxohexanoyl-CoA), EC 1.1.1.35
   (S)-3-Hydroxyhexanoyl-CoA + NAD+ => 3-Oxohexanoyl-CoA + H+ + NADH  (cytosol)
   Genes: WP_006099840.1

25. Acetyl-CoA carboxylase, EC 6.4.1.2
   Acetyl-CoA + ATP + Bicarbonate => ADP + H+ + Malonyl-CoA + Phosphate  (cytosol)
   Genes: WP_006100687.1 and WP_006100845.1 and WP_006101627.1 and WP_006104011.1

26. Malonyl-CoA-ACP transacylase, EC 2.3.1.86
   Acyl carrier protein + Malonyl-CoA <=> CoA + Malonyl-[acyl-carrier protein]  (cytosol)
   Genes: WP_006106635.1

27. Beta-ketoacyl-ACP synthase, EC 2.3.1.86
   Acetyl-ACP + H+ + Malonyl-[acyl-carrier protein] => Acyl carrier protein + Acetoacetyl-ACP + CO2  (cytosol)
   Genes: WP_006101591.1 or WP_006101680.1

28. Acetyl-CoA ACP transacylase, EC 2.3.1.86
   Acyl carrier protein + Acetyl-CoA <=> Acetyl-ACP + CoA  (cytosol)
   Genes: WP_006100412.1 or WP_006101680.1

29. Beta-ketoacyl-ACP synthase (2), EC 2.3.1.180
   Acetyl-CoA + H+ + Malonyl-[acyl-carrier protein] => Acetoacetyl-ACP + CO2 + CoA  (cytosol)
   Genes: WP_006100412.1 or WP_006101680.1

30. Malonyl-ACP decarboxylase, EC 4.1.1.87
   H+ + Malonyl-[acyl-carrier protein] => Acetyl-ACP + CO2  (cytosol)
   Genes: WP_006101680.1

31. 3-hydroxyacyl-CoA dehydrogenase (3-oxotetradecanoyl-CoA), EC 1.1.1.35
   (S)-3-Hydroxytetradecanoyl-CoA + NAD+ => 3-Oxotetradecanoyl-CoA + H+ + NADH  (cytosol)
   Genes: WP_006099840.1

32. 3-hydroxyacyl-CoA dehydrogenase (acetoacetyl-CoA), EC 1.1.1.35
   Acetoacetyl-CoA + H+ + NADH <=> (S)-3-Hydroxybutanoyl-CoA + NAD+  (cytosol)

33. 3-hydroxyacyl-CoA dehydrogenase (acetoacetyl-CoA), EC 1.1.1.35
   (S)-3-Hydroxybutanoyl-CoA + NAD+ => Acetoacetyl-CoA + H+ + NADH  (cytosol)
   Genes: WP_006099840.1

34. 3-hydroxyacyl-CoA dehydrogenase (3-oxohexadecanoyl-CoA), EC 1.1.1.35
   3-Oxohexadecanoyl-CoA + H+ + NADH <=> (S)-3-Hydroxyhexadecanoyl-CoA + NAD+  (cytosol)

35. 3-hydroxyacyl-CoA dehydrogenase (3-oxohexadecanoyl-CoA), EC 1.1.1.35
   (S)-3-Hydroxyhexadecanoyl-CoA + NAD+ => 3-Oxohexadecanoyl-CoA + H+ + NADH  (cytosol)
   Genes: WP_006099840.1

36. 3-hydroxyacyl-CoA dehydrogenase (3-oxooctadecanoyl-CoA), peroxisomal, EC 1.1.1.35
   3-Oxooctadecanoyl-CoA + H+ + NADH <=> (S)-3-Hydroxyoctadecanoyl-CoA + NAD+  (cytosol)

37. 3-hydroxyacyl-CoA dehydrogenase (3-oxooctadecanoyl-CoA), EC 1.1.1.35
   (S)-3-Hydroxyoctadecanoyl-CoA + NAD+ => 3-Oxooctadecanoyl-CoA + H+ + NADH  (cytosol)
   Genes: WP_006099840.1

Genes: WP_006100687.1, WP_006100845.1, WP_006101627.1, WP_006104011.1, WP_006099415.1, WP_006100412.1, WP_006101680.1, WP_006099840.1, WP_006101591.1, WP_006106635.1